Fatty Acid Degradation in Rhodococcus corynebacterioides NBRC 14404
Subsystem of EMBL GEMs Rhodococcus corynebacterioides NBRC 14404, a genome-scale metabolic model of Rhodococcus corynebacterioides NBRC 14404. It holds 3 reactions and 8 genes.
The model file names no subsystems; reactions are grouped by the subsystem or pathway that their identifiers have in BiGG, VMH, KEGG or MetaCyc, so a group may be only a fragment of its pathway.

1. Acyl-CoA dehydrogenase (butanoyl-CoA) (ACOAD1), EC 1.3.99.2
   Crotonoyl-CoA + H+ + Nicotinamide adenine dinucleotide - reduced → Butanoyl-CoA + Nicotinamide adenine dinucleotide  (cytosol)
   Genes: RC2_RS08665 [WP_068144609_1] or RC2_RS08345 [WP_068145169_1] or RC2_RS17125 [WP_068145631_1] or RC2_RS02040 [WP_068148008_1]

2. Acyl-CoA dehydrogenase (hexanoyl-CoA) (ACOAD2), EC 1.3.1.44
   H+ + Trans-Hex-2-enoyl-CoA + Nicotinamide adenine dinucleotide - reduced → Hexanoyl-CoA (n-C6:0CoA) + Nicotinamide adenine dinucleotide  (cytosol)
   Genes: RC2_RS08665 [WP_068144609_1] or RC2_RS02040 [WP_068148008_1]

3. Fatty acid  CoA ligase  tetradecanoate (FACOAL140)
   ATP + Coenzyme A + Tetradecanoate (n-C14:0) → AMP + Diphosphate + Tetradecanoyl-CoA (n-C14:0CoA)  (cytosol)
   Genes: RC2_RS07510 [WP_068145885_1] or RC2_RS01460 [WP_068148308_1] or WP_068149992.1 or RC2_RS09065 [WP_072681305_1]